# beta-Alanine metabolism - Suttonella sp. R2A3
KEGG pathway sutr00410
Organism: Suttonella sp. R2A3 (Prokaryotes > Bacteria > other Gammaproteobacteria > Suttonella)
Genes are placed on KEGG's reference pathway by orthology. The organism may not use every step.
Class: Metabolism > Metabolism of other amino acids

[Reactions]
  Propenoyl-CoA <=> 3-Hydroxypropionyl-CoA. 3-Hydroxypropionyl-CoA <=> Propenoyl-CoA + H2O (R03045, EC 4.2.1.17). Catalysed by 3-hydroxyacyl-CoA dehydrogenase / enoyl-CoA hydratase / 3-hydroxybutyryl-CoA epimerase: L0B52_09185.
  beta-Alanine => Pantothenate. ATP + (R)-Pantoate + beta-Alanine <=> AMP + Diphosphate + Pantothenate (R02473, EC 6.3.2.1). Catalysed by pantoate--beta-alanine ligase: panC (L0B52_02960).
  L-Aspartate => beta-Alanine. L-Aspartate <=> beta-Alanine + CO2 (R00489, EC 4.1.1.11). Catalysed by aspartate 1-decarboxylase: L0B52_01535.
  3-Aminopropanal => beta-Alanine. 3-Aminopropanal + NAD+ + H2O <=> beta-Alanine + NADH + H+ (R00904, EC 1.2.1.3). Catalysed by aldehyde dehydrogenase (NAD+): L0B52_02085.
  4-Aminobutyraldehyde => 4-Aminobutanoate. 4-Aminobutyraldehyde + NAD+ + H2O <=> 4-Aminobutanoate + NADH + H+ (R02549, EC 1.2.1.3). Catalysed by aldehyde dehydrogenase (NAD+): L0B52_02085.
